Organism: Neorickettsia helminthoeca str. Oregon. Proteins placed by automatic annotation (unreviewed entries).

Sub-pathway: XMP from IMP
Step 1 of 1: IMP dehydrogenase (EC 1.1.1.205). Genes: guaB (NHE_0501, X5H433)
  IMP + NAD(+) + H2O = XMP + NADH + H(+) [RHEA:11708]

Pathway: XMP biosynthesis via de novo pathway (purine metabolism) in Neorickettsia helminthoeca str. Oregon.
